LSM10: predicted functional interactions
Reactome functional interaction network. Organism: Homo sapiens.

- LSM10 has a predicted functional interaction (classifier score) with CLNS1A (0.88), CPSF2 (0.93), SYMPK (0.89).